Burkholderia sp. MSMB617WGS
===========================

Carbohydrate-active enzymes of this genome, by CAZy family (locus or protein name [GenBank protein]).
Taxonomy ID: 1637831
Lineage: cellular organisms; Bacteria; Pseudomonadati; Pseudomonadota; Betaproteobacteria; Burkholderiales; Burkholderiaceae; Burkholderia; unclassified Burkholderia
Glycoside Hydrolases (GH) in 30 proteins; GlycosylTransferases (GT) in 62 proteins; Carbohydrate Esterases (CE) in 4 proteins; Auxiliary Activitys (AA) in 3 proteins; Carbohydrate-Binding Modules (CBM) in 10 proteins

GH2
  WT60_15500 [AOK48102.1]
GH3
  WT60_06225 [AOK46492.1]
  WT60_11015 [AOK48785.1]
  WT60_09495 [AOK47049.1]
  WT60_09485 [AOK47047.1]
GH8
  WT60_05375 [AOK48674.1]
GH15
  WT60_13080 [AOK47676.1]
GH15+CBM20
  WT60_19015 [AOK49062.1]
GH18+CBM5+CBM5
  WT60_09730 [AOK47091.1]
GH20
  WT60_15930 [AOK48180.1]
GH23
  WT60_23530 [AOK51115.1]
  WT60_17420 [AOK48440.1]
  WT60_05115 [AOK46298.1]
  WT60_21065 [AOK51064.1]
GH23+CBM50+CBM50
  WT60_11860 [AOK48801.1]
GH24
  WT60_11420 [AOK48792.1]
  WT60_08185 [AOK46823.1]
GH37
  WT60_26765 [AOK50413.1]
GH39
  WT60_19770 [AOK51036.1]
  WT60_10730 [AOK47263.1]
GH73
  WT60_17270 (FlgJ) [AOK48413.1]
GH87
  WT60_12520 [AOK47575.1]
GH92
  WT60_19080 [AOK49074.1]
GH102
  WT60_02785 [AOK45892.1]
GH103
  WT60_05765 [AOK46408.1]
GH176
  WT60_26885 [AOK50433.1]
GH195
  WT60_23320 (fragment) [AOK49812.1]
GHnc
  WT60_00400 [AOK45484.1]
  WT60_01335 [AOK45642.1]
  WT60_08475 [AOK46871.1]
GT1
  WT60_22845 [AOK49729.1]
  WT60_27330 [AOK50509.1]
GT2
  WT60_19595 [AOK51033.1]
  WT60_08670 [AOK46909.1]
  WT60_12995 [AOK47660.1]
  WT60_20600 [AOK51057.1]
  WT60_27320 [AOK50507.1]
  WT60_16685 [AOK48312.1]
  WT60_29180 [AOK50829.1]
  WT60_22855 [AOK49731.1]
  WT60_05400 [AOK46346.1]
  WT60_04865 [AOK48659.1]
  WT60_04825 (fragment) [AOK48658.1]
  WT60_29395 [AOK50870.1]
  WT60_04900 [AOK46265.1]
GT2+GTnc
  WT60_04840 [AOK46255.1]
GT4
  WT60_01150 [AOK45611.1]
  WT60_15520 [AOK48106.1]
  WT60_20620 [AOK49340.1]
  WT60_04145 [AOK46133.1]
  WT60_15535 [AOK48109.1]
  WT60_04315 [AOK46160.1]
  WT60_06405 [AOK46521.1]
  WT60_13005 [AOK47662.1]
  WT60_20615 [AOK49339.1]
  WT60_25935 [AOK50267.1]
  WT60_12735 [AOK47613.1]
  WT60_04125 [AOK46129.1]
  WT60_08520 [AOK46879.1]
  WT60_15455 [AOK48093.1]
  WT60_04895 [AOK46264.1]
  WT60_13020 [AOK47665.1]
GT4+GT4
  WT60_21535 [AOK49506.1]
GT9
  WT60_14695 [AOK47960.1]
  WT60_04915 [AOK46266.1]
  WT60_13015 [AOK47664.1]
  WT60_04855 [AOK46258.1]
  WT60_05305 [AOK46333.1]
  WT60_13000 [AOK47661.1]
GT19
  WT60_07705 [AOK46744.1]
GT20
  WT60_06395 [AOK46519.1]
  WT60_13435 [AOK47738.1]
GT21
  WT60_06450 [AOK46529.1]
  WT60_17185 [AOK48397.1]
GT28
  WT60_02935 [AOK45913.1]
GT30
  WT60_04925 [AOK46268.1]
GT41
  WT60_01100 [AOK45601.1]
GT51
  WT60_29760 [AOK50934.1]
  WT60_03285 [AOK45978.1]
  WT60_07950 [AOK46784.1]
  WT60_28730 [AOK50752.1]
  WT60_01940 [AOK45743.1]
GT60
  WT60_18770 [AOK49020.1]
GT83
  WT60_08685 [AOK46912.1]
GT104
  WT60_06240 [AOK46495.1]
GT107+GT107
  WT60_04120 (fragment) [AOK46128.1]
GT119
  WT60_02930 [AOK45912.1]
  WT60_17870 [AOK48525.1]
GT121
  WT60_13010 [AOK47663.1]
GTnc
  WT60_04310 [AOK46159.1]
  WT60_20605 [AOK49338.1]
CE4
  WT60_07865 [AOK46770.1]
CE9
  WT60_15950 [AOK48184.1]
CE11
  WT60_02970 [AOK45920.1]
  WT60_04240 [AOK46149.1]
AA10
  WT60_27560 [AOK51199.1]
  WT60_01030 [AOK45591.1]
CBM13+CBM13+AA5
  WT60_21795 [AOK49551.1]
CBM50
  WT60_08550 [AOK46885.1]
  WT60_21225 [AOK49450.1]
  WT60_25195 [AOK50136.1]
  WT60_08835 [AOK46936.1]
  WT60_11345 [AOK47372.1]
CBM92
  WT60_09420 (fragment) [AOK47037.1]